Pathway: Phenylalanine, tyrosine and tryptophan biosynthesis - Frondihabitans sucicola
KEGG pathway fsb00400
Organism: Frondihabitans sucicola (Prokaryotes > Bacteria > Actinomycetota > Frondihabitans)
Genes are placed on KEGG's reference pathway by orthology. The organism may not use every step.
Class: Metabolism > Amino acid metabolism

## Shikimate pathway, phosphoenolpyruvate + erythrose-4P => chorismate (module M00022, partly present)
Step 1: Phosphoenolpyruvate + D-Erythrose 4-phosphate => 2-Dehydro-3-deoxy-D-arabino-heptonate 7-phosphate. Phosphoenolpyruvate + D-Erythrose 4-phosphate + H2O <=> 2-Dehydro-3-deoxy-D-arabino-heptonate 7-phosphate + Orthophosphate (R01826, EC 2.5.1.54). Catalysed by 3-deoxy-7-phosphoheptulonate synthase: GCM10025867_26640.
Step 2: 2-Dehydro-3-deoxy-D-arabino-heptonate 7-phosphate => 3-Dehydroquinate. 2-Dehydro-3-deoxy-D-arabino-heptonate 7-phosphate <=> 3-Dehydroquinate + Orthophosphate (R03083, EC 4.2.3.4). Catalysed by 3-dehydroquinate synthase: aroB (GCM10025867_29230).
Step 3: 3-Dehydroquinate <=> 3-Dehydroshikimate. 3-Dehydroquinate <=> 3-Dehydroshikimate + H2O (R03084, EC 4.2.1.10). Catalysed by 3-dehydroquinate dehydratase II: GCM10025867_29220.
Step 4: 3-Dehydroshikimate <=> Shikimate. Reaction R02413. No gene is listed for this step.
Step 5: Shikimate => Shikimate 3-phosphate. ATP + Shikimate <=> ADP + Shikimate 3-phosphate (R02412, EC 2.7.1.71). Catalysed by shikimate kinase: GCM10025867_29240.
Step 6: Shikimate 3-phosphate <=> 5-O-(1-Carboxyvinyl)-3-phosphoshikimate. Phosphoenolpyruvate + Shikimate 3-phosphate <=> Orthophosphate + 5-O-(1-Carboxyvinyl)-3-phosphoshikimate (R03460, EC 2.5.1.19). Catalysed by 3-phosphoshikimate 1-carboxyvinyltransferase: aroA1 (GCM10025867_33680), aroA (GCM10025867_34290).
Step 7: 5-O-(1-Carboxyvinyl)-3-phosphoshikimate => Chorismate. 5-O-(1-Carboxyvinyl)-3-phosphoshikimate <=> Chorismate + Orthophosphate (R01714, EC 4.2.3.5). Catalysed by chorismate synthase: aroC (GCM10025867_29250).

## Tryptophan biosynthesis, chorismate => tryptophan (module M00023, partly present)
Step 1: Chorismate => Anthranilate. Chorismate + Ammonia <=> Anthranilate + Pyruvate + H2O (R00985, EC 4.1.3.27). Catalysed by anthranilate synthase component I: trpE (GCM10025867_28890). Alternatively: Chorismate + L-Glutamine <=> Anthranilate + Pyruvate + L-Glutamate (R00986, EC 4.1.3.27). Catalysed by anthranilate synthase component I: trpE.
Step 2: Anthranilate <=> N-(5-Phospho-D-ribosyl)anthranilate. N-(5-Phospho-D-ribosyl)anthranilate + Diphosphate <=> Anthranilate + 5-Phospho-alpha-D-ribose 1-diphosphate (R01073, EC 2.4.2.18). Catalysed by anthranilate phosphoribosyltransferase: trpD1 (GCM10025867_27150).
Step 3: N-(5-Phospho-D-ribosyl)anthranilate <=> 1-(2-Carboxyphenylamino)-1-deoxy-D-ribulose 5-phosphate (R03509, EC 5.3.1.24). Catalysed by phosphoribosylanthranilate isomerase: trpF (GCM10025867_04380); phosphoribosyl isomerase A: hisA (GCM10025867_24210).
Step 4: 1-(2-Carboxyphenylamino)-1-deoxy-D-ribulose 5-phosphate <=> Indoleglycerol phosphate. 1-(2-Carboxyphenylamino)-1-deoxy-D-ribulose 5-phosphate <=> Indoleglycerol phosphate + CO2 + H2O (R03508, EC 4.1.1.48). Catalysed by indole-3-glycerol phosphate synthase: trpC (GCM10025867_28860).
Step 5: Indoleglycerol phosphate <=> L-Tryptophan. L-Serine + Indoleglycerol phosphate <=> L-Tryptophan + D-Glyceraldehyde 3-phosphate + H2O (R02722, EC 4.2.1.20). Catalysed by tryptophan synthase alpha chain: trpA (GCM10025867_28840); tryptophan synthase beta chain: GCM10025867_28850.

## Phenylalanine biosynthesis, chorismate => phenylpyruvate => phenylalanine (module M00024, partly present)
Step 1: Chorismate <=> Prephenate (R01715, EC 5.4.99.5). Catalysed by chorismate mutase: GCM10025867_03580.
Step 2: Prephenate => Phenylpyruvate. Prephenate <=> Phenylpyruvate + H2O + CO2 (R01373, EC 4.2.1.51). Catalysed by prephenate dehydratase: GCM10025867_02460.
Step 3: Phenylpyruvate <=> L-Phenylalanine. L-Phenylalanine + 2-Oxoglutarate <=> Phenylpyruvate + L-Glutamate (R00694, EC 2.6.1.1, 2.6.1.9). Catalysed by aspartate aminotransferase: GCM10025867_39560; histidinol-phosphate aminotransferase: pat (GCM10025867_06140), hisC (GCM10025867_24180).

## Tyrosine biosynthesis, chorismate => HPP => tyrosine (module M00025, partly present)
Step 1: Chorismate <=> Prephenate. Reaction R01715 (GCM10025867_03580), as in step 1 of module M00024.
Step 2: Prephenate <=> 3-(4-Hydroxyphenyl)pyruvate. Prephenate + NAD+ <=> 3-(4-Hydroxyphenyl)pyruvate + CO2 + NADH + H+ (R01728, EC 1.3.1.12). Catalysed by prephenate dehydrogenase: GCM10025867_24580.
Step 3: 3-(4-Hydroxyphenyl)pyruvate <=> L-Tyrosine. L-Tyrosine + 2-Oxoglutarate <=> 3-(4-Hydroxyphenyl)pyruvate + L-Glutamate (R00734, EC 2.6.1.1, 2.6.1.9). Catalysed by aspartate aminotransferase: GCM10025867_39560; histidinol-phosphate aminotransferase: pat, hisC.

## Further reactions
L-Arogenate => L-Phenylalanine. L-Arogenate <=> L-Phenylalanine + H2O + CO2 (R00691, EC 4.2.1.51). Catalysed by prephenate dehydratase: GCM10025867_02460.
Indoleglycerol phosphate <=> Indole. Indoleglycerol phosphate <=> Indole + D-Glyceraldehyde 3-phosphate (R02340, EC 4.2.1.20). Catalysed by tryptophan synthase alpha chain: trpA; tryptophan synthase beta chain: GCM10025867_28850.
Indole => L-Tryptophan. L-Serine + Indole <=> L-Tryptophan + H2O (R00674, EC 4.2.1.20). Catalysed by tryptophan synthase alpha chain: trpA; tryptophan synthase beta chain: GCM10025867_28850.
